Pathway: Glycolysis / Gluconeogenesis - Brucella microti
KEGG pathway bmr00010
Organism: Brucella microti (Prokaryotes > Bacteria > Alphaproteobacteria > Brucella)
Derived from the reference map by orthology, which does not show that the pathway is active here.
Class: Metabolism > Carbohydrate metabolism

Glycolysis is the process of converting glucose into pyruvate and generating small amounts of ATP (energy) and NADH (reducing power). It is a central pathway that produces important precursor metabolites: six-carbon compounds of glucose-6P and fructose-6P and three-carbon compounds of glycerone-P, glyceraldehyde-3P, glycerate-3P, phosphoenolpyruvate, and pyruvate. Acetyl-CoA, another important precursor metabolite, is produced by oxidative decarboxylation of pyruvate. When the enzyme genes of this pathway are examined in completely sequenced genomes, the reaction steps of three-carbon compounds from glycerone-P to pyruvate form a conserved core module, which is found in almost all organisms and which sometimes contains operon structures in bacterial genomes. Gluconeogenesis is a synthesis pathway of glucose from noncarbohydrate precursors. It is essentially a reversal of glycolysis with minor variations of alternative paths.

[Gluconeogenesis, oxaloacetate => fructose-6P (module M00003, complete in this genome)]
1) Oxaloacetate => Phosphoenolpyruvate. ATP + Oxaloacetate <=> ADP + Phosphoenolpyruvate + CO2 (R00341, EC 4.1.1.49). Catalysed by phosphoenolpyruvate carboxykinase (ATP): pckA (BMI_I2111).
2) Phosphoenolpyruvate <=> 2-Phospho-D-glycerate. 2-Phospho-D-glycerate <=> Phosphoenolpyruvate + H2O (R00658, EC 4.2.1.11). Catalysed by enolase 1/2/3: eno (BMI_I1144).
3) 2-Phospho-D-glycerate <=> 3-Phospho-D-glycerate (R01518, EC 5.4.2.11). Catalysed by 2,3-bisphosphoglycerate-dependent phosphoglycerate mutase: gpm (BMI_II1046).
4) 3-Phospho-D-glycerate <=> 3-Phospho-D-glyceroyl phosphate. ATP + 3-Phospho-D-glycerate <=> ADP + 3-Phospho-D-glyceroyl phosphate (R01512, EC 2.7.2.3). Catalysed by phosphoglycerate kinase: pgk (BMI_I1748).
5) 3-Phospho-D-glyceroyl phosphate <=> D-Glyceraldehyde 3-phosphate. D-Glyceraldehyde 3-phosphate + Orthophosphate + NAD+ <=> 3-Phospho-D-glyceroyl phosphate + NADH + H+ (R01061, EC 1.2.1.12). Catalysed by glyceraldehyde 3-phosphate dehydrogenase (phosphorylating): gap (BMI_I1747).
6) D-Glyceraldehyde 3-phosphate <=> Glycerone phosphate (R01015, EC 5.3.1.1). Catalysed by triosephosphate isomerase (TIM): tpiA-1 (BMI_I1150).
7) Glycerone phosphate + D-Glyceraldehyde 3-phosphate <=> D-Fructose 1,6-bisphosphate. D-Fructose 1,6-bisphosphate <=> Glycerone phosphate + D-Glyceraldehyde 3-phosphate (R01068, EC 4.1.2.13). Catalysed by fructose-bisphosphate aldolase, class II: fbaA (BMI_II865).
8) D-Fructose 1,6-bisphosphate => D-Fructose 6-phosphate. D-Fructose 1,6-bisphosphate + H2O <=> D-Fructose 6-phosphate + Orthophosphate (R00762, EC 3.1.3.11). Catalysed by fructose-1,6-bisphosphatase I: fbp (BMI_II866); fructose-1,6-bisphosphatase II / sedoheptulose-1,7-bisphosphatase: glpX (BMI_I1284).

[Pyruvate oxidation, pyruvate => acetyl-CoA (module M00307, complete in this genome)]
1) Pyruvate + Thiamin diphosphate => 2-(alpha-Hydroxyethyl)thiamine diphosphate. Pyruvate + Thiamin diphosphate <=> 2-(alpha-Hydroxyethyl)thiamine diphosphate + CO2 (R00014, EC 1.2.4.1). Catalysed by pyruvate dehydrogenase E1 component subunit alpha: pdhA (BMI_I1141); pyruvate dehydrogenase E1 component subunit beta: pdhB (BMI_I1140).
2) 2-(alpha-Hydroxyethyl)thiamine diphosphate + Enzyme N6-(lipoyl)lysine <=> [Dihydrolipoyllysine-residue acetyltransferase] S-acetyldihydrolipoyllysine + Thiamin diphosphate (R03270, EC 1.2.4.1). Catalysed by pyruvate dehydrogenase E1 component subunit alpha: pdhA; pyruvate dehydrogenase E1 component subunit beta: pdhB.
3) [Dihydrolipoyllysine-residue acetyltransferase] S-acetyldihydrolipoyllysine <=> Acetyl-CoA + Enzyme N6-(dihydrolipoyl)lysine. Acetyl-CoA + Enzyme N6-(dihydrolipoyl)lysine <=> CoA + [Dihydrolipoyllysine-residue acetyltransferase] S-acetyldihydrolipoyllysine (R02569, EC 2.3.1.12). Catalysed by pyruvate dehydrogenase E2 component (dihydrolipoyllysine-residue acetyltransferase): BMI_II33.
- Alternative to steps 1-3: Pyruvate => Acetyl-CoA. Pyruvate + CoA + NAD+ <=> Acetyl-CoA + CO2 + NADH + H+ (R00209, EC 1.2.1.104). Catalysed by pyruvate dehydrogenase E1 component subunit alpha: pdhA; pyruvate dehydrogenase E1 component subunit beta: pdhB; dihydrolipoyl dehydrogenase: lpdA-1 (BMI_I1138), lpdA-2 (BMI_I1940), lpdA-3 (BMI_II521); pyruvate dehydrogenase E2 component (dihydrolipoyllysine-residue acetyltransferase): BMI_II33.
4) Enzyme N6-(dihydrolipoyl)lysine <=> Enzyme N6-(lipoyl)lysine. Enzyme N6-(dihydrolipoyl)lysine + NAD+ <=> Enzyme N6-(lipoyl)lysine + NADH + H+ (R07618, EC 1.8.1.4). Catalysed by dihydrolipoyl dehydrogenase: lpdA-1, lpdA-2, lpdA-3.

[Glycolysis (Embden-Meyerhof pathway), glucose => pyruvate (module M00001, partly present)]
1) alpha-D-Glucose => alpha-D-Glucose 6-phosphate. ATP + alpha-D-Glucose <=> ADP + alpha-D-Glucose 6-phosphate (R01786, EC 2.7.1.2). Catalysed by glucokinase: glk (BMI_II1043).
2) alpha-D-Glucose 6-phosphate <=> D-Fructose 6-phosphate (R13199, EC 5.3.1.9). Catalysed by glucose-6-phosphate isomerase: pgi (BMI_I291).
3) D-Fructose 6-phosphate => D-Fructose 1,6-bisphosphate. Reaction R00756 or R05805. No gene is listed for this step.
4) D-Fructose 1,6-bisphosphate <=> Glycerone phosphate + D-Glyceraldehyde 3-phosphate. Reaction R01068 (fbaA), as in step 7 of module M00003.
5) Glycerone phosphate <=> D-Glyceraldehyde 3-phosphate. Reaction R01015 (tpiA-1), as in step 6 of module M00003.
6) D-Glyceraldehyde 3-phosphate <=> 3-Phospho-D-glyceroyl phosphate. Reaction R01061 (gap), as in step 5 of module M00003.
7) 3-Phospho-D-glyceroyl phosphate <=> 3-Phospho-D-glycerate. Reaction R01512 (pgk), as in step 4 of module M00003.
8) 3-Phospho-D-glycerate <=> 2-Phospho-D-glycerate. Reaction R01518 (gpm), as in step 3 of module M00003.
9) 2-Phospho-D-glycerate <=> Phosphoenolpyruvate. Reaction R00658 (eno), as in step 2 of module M00003.
10) Phosphoenolpyruvate => Pyruvate. ATP + Pyruvate <=> ADP + Phosphoenolpyruvate (R00200, EC 2.7.1.40). Catalysed by pyruvate kinase: pyk (BMI_I1767).

[Further reactions]
- alpha-D-Glucose <=> beta-D-Glucose (R01602, EC 5.1.3.3). Catalysed by aldose 1-epimerase: galM (BMI_I854).
- beta-D-Glucose => beta-D-Glucose 6-phosphate. ATP + beta-D-Glucose <=> ADP + beta-D-Glucose 6-phosphate (R01600, EC 2.7.1.2). Catalysed by glucokinase: glk.
- alpha-D-Glucose 6-phosphate <=> beta-D-Glucose 6-phosphate (R02739, EC 5.3.1.9). Catalysed by glucose-6-phosphate isomerase: pgi.
- alpha-D-Glucose 6-phosphate <=> beta-D-Fructose 6-phosphate (R02740, EC 5.3.1.9). Catalysed by glucose-6-phosphate isomerase: pgi.
- Pyruvate <=> Phosphoenolpyruvate. ATP + Pyruvate + Orthophosphate <=> AMP + Phosphoenolpyruvate + Diphosphate (R00206, EC 2.7.9.1). Catalysed by pyruvate, orthophosphate dikinase: ppdK (BMI_I502).
- Acetate => Acetyl-CoA. ATP + Acetate + CoA <=> AMP + Diphosphate + Acetyl-CoA (R00235, EC 6.2.1.1). Catalysed by acetyl-CoA synthetase: BMI_I1827, BMI_II447.
- Acetaldehyde <=> Acetate. Acetaldehyde + NAD+ + H2O <=> Acetate + NADH + H+ (R00710, EC 1.2.1.3). Catalysed by aldehyde dehydrogenase (NAD+): BMI_II1007, BMI_II669.
- Acetaldehyde <=> Acetate. Acetaldehyde + NADP+ + H2O <=> Acetate + NADPH + H+ (R00711, EC 1.2.1.-). Catalysed by aldehyde dehydrogenase: BMI_I206.
- Ethanol <=> Acetaldehyde. Ethanol + NAD+ <=> Acetaldehyde + NADH + H+ (R00754, EC 1.1.1.1). Catalysed by S-(hydroxymethyl)glutathione dehydrogenase / alcohol dehydrogenase: BMI_I133; alcohol dehydrogenase, propanol-preferring: BMI_I1066, BMI_I207.
- D-Glucose 1-phosphate <=> alpha-D-Glucose 6-phosphate (R00959, EC 5.4.2.2). Catalysed by phosphoglucomutase: pgm (BMI_I61).

[Compounds on the reference map, across all species]
Pyruvate; Acetyl-CoA; D-Glucose; Acetate; Oxaloacetate; Thiamin diphosphate; Phosphoenolpyruvate; Acetaldehyde; D-Fructose 6-phosphate; D-Glucose 1-phosphate; Glycerone phosphate; D-Glyceraldehyde 3-phosphate; (S)-Lactate; 3-Phospho-D-glycerate; beta-D-Glucose; 3-Phospho-D-glyceroyl phosphate; alpha-D-Glucose; D-Fructose 1,6-bisphosphate; Ethanol; 2-Phospho-D-glycerate; alpha-D-Glucose 6-phosphate; 2,3-Bisphospho-D-glycerate; beta-D-Glucose 6-phosphate; Salicin; 2-(alpha-Hydroxyethyl)thiamine diphosphate; Arbutin; Arbutin 6-phosphate; Salicin 6-phosphate; Enzyme N6-(lipoyl)lysine; Enzyme N6-(dihydrolipoyl)lysine; [Dihydrolipoyllysine-residue acetyltransferase] S-acetyldihydrolipoyllysine

[Modules complete in this genome]
- Glycolysis, core module involving three-carbon compounds (M00002)
- Gluconeogenesis, oxaloacetate => fructose-6P (M00003)
- Pyruvate oxidation, pyruvate => acetyl-CoA (M00307)

[Related pathways]
- Citrate cycle (TCA cycle); Pentose phosphate pathway; Starch and sucrose metabolism; Pyruvate metabolism; Propanoate metabolism; Carbon fixation by Calvin cycle
